# methylmalonic acidemia pathway

Organism: Ictidomys tridecemlineatus
Source: Rat Genome Database Pathway Ontology annotations
Evidence codes: ISO sequence orthology

An inherited condition resulting from alterations in the metabolic pathway whereby methylmalonyl-coenzyme A (CoA) is converted into succinyl-CoA.

Genes annotated directly: ISO from SMPDB (30):
Abat, Acaa2, Acad8, Acadm, Acads, Acadsb, Acat1, Aldh2, Aldh6a1, Aox1, Auh, Bcat1, Bckdha, Bckdhb, Dbt, Dld, Echs1, Hibadh, Hibch, Hmgcl, Hmgcs2, Hsd17b10, Ivd, Mccc1, Mccc2,
Mcee, Mmut, Oxct1, Pcca, Pccb

Further genes annotated to more specific terms (5):
- Acaca (acetyl-CoA carboxylase alpha)
- Acss1 (acyl-CoA synthetase short chain family member 1)
- Acss3 (acyl-CoA synthetase short chain family member 3)
- LOC101957218 (L-lactate dehydrogenase A-like 6A)
- Mlycd (malonyl-CoA decarboxylase)

Identifier: PW:0001810
Synonyms: methylmalonic acidemia disease pathway
Parent terms: is a inborn error of amino acid metabolism pathway
Child terms with annotated genes: methylmalonic aciduria, cobalamin-related pathway (19)
